alpha-Linolenic acid metabolism in unclassified Christensenellaceae-Catabacteriaceae (metagenomic species pangenome msp_1319)
Subsystem of Gut microbiome atlas model msp_1319, a genome-scale metabolic model of unclassified Christensenellaceae-Catabacteriaceae (metagenomic species pangenome msp_1319). It holds 3 reactions.
The model file names no subsystems; reactions are grouped by the subsystem or pathway that their identifiers have in BiGG, VMH, KEGG or MetaCyc, so a group may be only a fragment of its pathway.

- CoA + 3-Oxo-OPC8-CoA -> Acetyl-CoA + OPC6-CoA in the cytosol. rxn07681 (EC 2.3.1.16), no gene assigned.
- CoA + 3-Oxo-OPC6-CoA -> Acetyl-CoA + OPC4-CoA in the cytosol. rxn07685 (EC 2.3.1.16), no gene assigned.
- CoA + 3-Oxo-OPC4-CoA -> Acetyl-CoA + (+)-7-Isojasmonic acid CoA in the cytosol. rxn07689 (EC 2.3.1.16), no gene assigned.